Organism: Daucus carota
Source: MapMan bin assignment (PLAZA 5.0)

Genes assigned to this bin (2):
- DCAR_015319
- DCAR_019824

MapMan bin: Lipid metabolism > glycerolipid biosynthesis > phosphatidylethanolamine > CDP-ethanolamine pathway > CTP:phosphorylethanolamine cytidylyltransferase
Identifier: 5.2.4.1.3
Parent bin: Lipid metabolism > glycerolipid biosynthesis > phosphatidylethanolamine > CDP-ethanolamine pathway
